5-phospho-alpha-D-ribose 1-diphosphate biosynthesis in Pseudomonas saudiphocaensis

Class: Metabolic intermediate biosynthesis. Proteins placed by automatic annotation (unreviewed entries).

Sub-pathway: 5-phospho-alpha-D-ribose 1-diphosphate from D-ribose 5-phosphate (route I)
Step 1 of 1: ribose-phosphate diphosphokinase (EC 2.7.6.1). Genes: prs (BN1079_00006, A0A078LSA9)
  D-ribose 5-phosphate + ATP = 5-phospho-alpha-D-ribose 1-diphosphate + AMP + H(+) [RHEA:15609]

Sub-pathway: 5-phospho-alpha-D-ribose 1-diphosphate from D-ribose 5-phosphate (route II)
Step 3 of 3: ribose 1,5-bisphosphate phosphokinase (EC 2.7.4.23). Genes: phnN (BN1079_02771, A0A078M059)
  alpha-D-ribose 1,5-bisphosphate + ATP = 5-phospho-alpha-D-ribose 1-diphosphate + ADP [RHEA:20109]
